Organism: Neolewinella aquimaris. Proteins placed by automatic annotation (unreviewed entries).

Sub-pathway: ADP-L-glycero-beta-D-manno-heptose from D-glycero-beta-D-manno-heptose 7-phosphate
Step 4 of 4: ADP-glyceromanno-heptose 6-epimerase (EC 5.1.3.20). Genes: hldD (GGR28_000141, A0A840DX78)
  ADP-D-glycero-beta-D-manno-heptose = ADP-L-glycero-beta-D-manno-heptose [RHEA:17577]

Pathway: ADP-L-glycero-beta-D-manno-heptose biosynthesis (nucleotide-sugar biosynthesis) in Neolewinella aquimaris.
